Organism: Salinicoccus kekensis. Proteins placed by automatic annotation (unreviewed entries).

Sub-pathway: UDP-N-acetyl-alpha-D-glucosamine from N-acetyl-alpha-D-glucosamine 1-phosphate
Step 1 of 1: UDP-N-acetylglucosamine diphosphorylase (EC 2.7.7.23); glucosamine-1-phosphate N-acetyltransferase (EC 2.3.1.157). Genes: glmU (SAMN05878391_1928, A0A285UMN0)
  N-acetyl-alpha-D-glucosamine 1-phosphate + UTP + H(+) = UDP-N-acetyl-alpha-D-glucosamine + diphosphate [RHEA:13509]
  alpha-D-glucosamine 1-phosphate + acetyl-CoA = N-acetyl-alpha-D-glucosamine 1-phosphate + CoA + H(+) [RHEA:13725]

Pathway: UDP-N-acetyl-alpha-D-glucosamine biosynthesis (nucleotide-sugar biosynthesis) in Salinicoccus kekensis.
